A KEGG organism pathway
Organism: Pichia kudriavzevii (Eukaryotes > Fungi > Ascomycetes > Pichiomycetes)
The steps and any description are KEGG's general ones. This genome's genes are matched to them by orthology.

Reaction sequence 1:
(1) L-Tryptophan => L-Formylkynurenine. L-Tryptophan + Oxygen <=> L-Formylkynurenine (R00678, EC 1.13.11.52). Catalysed by indoleamine 2,3-dioxygenase: C5L36_0E04730.
(2) L-Formylkynurenine => L-Kynurenine. L-Formylkynurenine + H2O <=> Formate + L-Kynurenine (R01959, EC 3.5.1.9). Catalysed by kynurenine formamidase: C5L36_0E04960.
(3) L-Kynurenine => 3-Hydroxy-L-kynurenine. L-Kynurenine + Oxygen + NADPH + H+ <=> 3-Hydroxy-L-kynurenine + NADP+ + H2O (R01960, EC 1.14.13.9). Catalysed by kynurenine 3-monooxygenase: C5L36_0B06010.
(4) 3-Hydroxy-L-kynurenine => 3-Hydroxyanthranilate. 3-Hydroxy-L-kynurenine + H2O <=> 3-Hydroxyanthranilate + L-Alanine (R02668, EC 3.7.1.3). Catalysed by kynureninase: C5L36_0A12020.
(5) 3-Hydroxyanthranilate => 2-Amino-3-carboxymuconate semialdehyde. 3-Hydroxyanthranilate + Oxygen <=> 2-Amino-3-carboxymuconate semialdehyde (R02665, EC 1.13.11.6). Catalysed by 3-hydroxyanthranilate 3,4-dioxygenase: C5L36_0E01460.
(6) 2-Amino-3-carboxymuconate semialdehyde => Quinolinate. Quinolinate + H2O <=> 2-Amino-3-carboxymuconate semialdehyde (R04293). Non-enzymatic.
(7) Quinolinate => Nicotinate D-ribonucleotide. Nicotinate D-ribonucleotide + Diphosphate + CO2 <=> Quinolinate + 5-Phospho-alpha-D-ribose 1-diphosphate (R03348, EC 2.4.2.19). Catalysed by nicotinate-nucleotide pyrophosphorylase (carboxylating): C5L36_0C00510.
(8) Nicotinate D-ribonucleotide => Deamino-NAD+. ATP + Nicotinate D-ribonucleotide <=> Diphosphate + Deamino-NAD+ (R03005, EC 2.7.7.1, 2.7.7.18). Catalysed by nicotinamide mononucleotide adenylyltransferase: C5L36_0B09720.
(9) Deamino-NAD+ => NAD+. ATP + Deamino-NAD+ + L-Glutamine + H2O <=> AMP + Diphosphate + NAD+ + L-Glutamate (R00257, EC 6.3.5.1). Catalysed by NAD+ synthase (glutamine-hydrolysing): C5L36_0E03760.

Further reactions:
- 3-Hydroxyanthranilate => Cinnavalininate. 2 3-Hydroxyanthranilate + 4 Oxygen <=> Cinnavalininate + 2 Superoxide + 2 Hydrogen peroxide + 2 H+ (R02670, EC 1.11.1.6). Catalysed by catalase: C5L36_0B00130.
- Indole-3-acetaldehyde => Indole-3-acetate. Indole-3-acetaldehyde + NAD+ + H2O <=> Indole-3-acetate + NADH + H+ (R02678, EC 1.2.1.3). Catalysed by aldehyde dehydrogenase (NAD+): C5L36_0C09380, C5L36_0D00110, C5L36_0E03210, C5L36_0C08090, C5L36_0C02880, C5L36_0C06970.
- (Indol-3-yl)acetamide => Indole-3-acetate. (Indol-3-yl)acetamide + H2O <=> Indole-3-acetate + Ammonia (R03096, EC 3.5.1.4). Catalysed by amidase: C5L36_0C10450, C5L36_0C06010, C5L36_0D00420, C5L36_0C09410.
- L-Formylkynurenine => Formylanthranilate. L-Formylkynurenine + H2O <=> Formylanthranilate + L-Alanine (R03936, EC 3.7.1.3). Catalysed by kynureninase: C5L36_0A12020.
- Formylanthranilate => Anthranilate. Formylanthranilate + H2O <=> Formate + Anthranilate (R00988, EC 3.5.1.9). Catalysed by kynurenine formamidase: C5L36_0E04960.
- L-Kynurenine => Anthranilate. L-Kynurenine + H2O <=> Anthranilate + L-Alanine (R00987, EC 3.7.1.3). Catalysed by kynureninase: C5L36_0A12020.
- L-Kynurenine => 4-(2-Aminophenyl)-2,4-dioxobutanoate. L-Kynurenine + 2-Oxoglutarate <=> 4-(2-Aminophenyl)-2,4-dioxobutanoate + L-Glutamate (R01956, EC 2.6.1.7). Catalysed by kynurenine aminotransferase: C5L36_0D02840.
- 3-Hydroxy-L-kynurenine => 4-(2-Amino-3-hydroxyphenyl)-2,4-dioxobutanoate. 3-Hydroxy-L-kynurenine + 2-Oxoglutarate <=> 4-(2-Amino-3-hydroxyphenyl)-2,4-dioxobutanoate + L-Glutamate (R04171, EC 2.6.1.7). Catalysed by kynurenine aminotransferase: C5L36_0D02840.
- 2-Oxoadipate => Glutaryl-CoA. 2-Oxoadipate + CoA + NAD+ <=> Glutaryl-CoA + CO2 + NADH + H+ (R01933, EC 1.2.1.-). Catalysed by dihydrolipoyl dehydrogenase: C5L36_0A06300; 2-oxoglutarate dehydrogenase E2 component (dihydrolipoamide succinyltransferase): C5L36_0D06400.
- Acetoacetyl-CoA => Acetyl-CoA. 2 Acetyl-CoA <=> CoA + Acetoacetyl-CoA (R00238, EC 2.3.1.9). Catalysed by acetyl-CoA C-acetyltransferase: C5L36_0B09210.
- 5-Hydroxy-L-tryptophan => 5-Hydroxy-N-formylkynurenine. 5-Hydroxy-L-tryptophan + Oxygen <=> 5-Hydroxy-N-formylkynurenine (R02702, EC 1.13.11.52). Catalysed by indoleamine 2,3-dioxygenase: C5L36_0E04730.
- 5-Hydroxy-N-formylkynurenine => 5-Hydroxykynurenine. 5-Hydroxy-N-formylkynurenine + H2O <=> 5-Hydroxykynurenine + Formate (R04911, EC 3.5.1.9). Catalysed by kynurenine formamidase: C5L36_0E04960.
- 5-Hydroxyindoleacetaldehyde => 5-Hydroxyindoleacetate. 5-Hydroxyindoleacetaldehyde + NAD+ + H2O <=> 5-Hydroxyindoleacetate + H+ + NADH (R04903, EC 1.2.1.3). Catalysed by aldehyde dehydrogenase (NAD+): C5L36_0C09380, C5L36_0D00110, C5L36_0E03210, C5L36_0C08090, C5L36_0C02880, C5L36_0C06970.
- Serotonin => Formyl-5-hydroxykynurenamine. Serotonin + Oxygen <=> Formyl-5-hydroxykynurenamine (R02909, EC 1.13.11.52). Catalysed by indoleamine 2,3-dioxygenase: C5L36_0E04730.
- Melatonin => Formyl-N-acetyl-5-methoxykynurenamine. Melatonin + Oxygen <=> Formyl-N-acetyl-5-methoxykynurenamine (R03628, EC 1.13.11.52). Catalysed by indoleamine 2,3-dioxygenase: C5L36_0E04730.

Other genes on the map:
- C5L36_0A12110: uncharacterized protein [K00838; EC 2.6.1.57, 2.6.1.39, 2.6.1.27, 2.6.1.5]
- C5L36_0E01100: uncharacterized protein [K00838; EC 2.6.1.57, 2.6.1.39, 2.6.1.27, 2.6.1.5]

This pathway is Tryptophan metabolism - Pichia kudriavzevii.
KEGG pathway pkz00380
Class: Metabolism > Amino acid metabolism

Modules complete in this genome:
- NAD biosynthesis, tryptophan => quinolinate => NAD (M00912)
